A KEGG organism pathway
Organism: Simiduia litorea (Prokaryotes > Bacteria > other Gammaproteobacteria > Simiduia)
Derived from the reference map by orthology, which does not show that the pathway is active here.

Reaction sequence 1:
1. alpha-D-Glucose => alpha-D-Glucose 6-phosphate. ATP + alpha-D-Glucose <=> ADP + alpha-D-Glucose 6-phosphate (R01786, EC 2.7.1.2). Catalysed by glucokinase: R50072_13300.
2. alpha-D-Glucose 6-phosphate <=> D-Fructose 6-phosphate (R13199, EC 5.3.1.9). Catalysed by glucose-6-phosphate isomerase: pgi_1 (R50072_01010), pgi_2 (R50072_13220), pgi_3 (R50072_21640).
3. D-Fructose 6-phosphate => D-Fructose 1,6-bisphosphate. ATP + D-Fructose 6-phosphate <=> ADP + D-Fructose 1,6-bisphosphate (R00756, EC 2.7.1.11). Catalysed by ATP-dependent phosphofructokinase / diphosphate-dependent phosphofructokinase: R50072_28960.
4. D-Fructose 1,6-bisphosphate <=> Glycerone phosphate + D-Glyceraldehyde 3-phosphate (R01068, EC 4.1.2.13). Catalysed by fructose-bisphosphate aldolase, class II: fba (R50072_36220).
5. Glycerone phosphate <=> D-Glyceraldehyde 3-phosphate. D-Glyceraldehyde 3-phosphate <=> Glycerone phosphate (R01015, EC 5.3.1.1). Catalysed by triosephosphate isomerase (TIM): tpiA (R50072_29490).
6. D-Glyceraldehyde 3-phosphate <=> 3-Phospho-D-glyceroyl phosphate. D-Glyceraldehyde 3-phosphate + Orthophosphate + NAD+ <=> 3-Phospho-D-glyceroyl phosphate + NADH + H+ (R01061, EC 1.2.1.12). Catalysed by glyceraldehyde 3-phosphate dehydrogenase (phosphorylating): gap (R50072_13320), R50072_16360.
7. 3-Phospho-D-glyceroyl phosphate <=> 3-Phospho-D-glycerate. ATP + 3-Phospho-D-glycerate <=> ADP + 3-Phospho-D-glyceroyl phosphate (R01512, EC 2.7.2.3). Catalysed by phosphoglycerate kinase: R50072_36230.
8. 3-Phospho-D-glycerate <=> 2-Phospho-D-glycerate. 2-Phospho-D-glycerate <=> 3-Phospho-D-glycerate (R01518, EC 5.4.2.12). Catalysed by 2,3-bisphosphoglycerate-independent phosphoglycerate mutase: gpmI (R50072_32880).
9. 2-Phospho-D-glycerate <=> Phosphoenolpyruvate. 2-Phospho-D-glycerate <=> Phosphoenolpyruvate + H2O (R00658, EC 4.2.1.11). Catalysed by enolase 1/2/3: eno (R50072_12430).
10. Phosphoenolpyruvate => Pyruvate. ATP + Pyruvate <=> ADP + Phosphoenolpyruvate (R00200, EC 2.7.1.40). Catalysed by pyruvate kinase: pyk_1 (R50072_02030), pyk_2 (R50072_13330).

Reaction sequence 2:
1. Pyruvate + Thiamin diphosphate => 2-(alpha-Hydroxyethyl)thiamine diphosphate. Pyruvate + Thiamin diphosphate <=> 2-(alpha-Hydroxyethyl)thiamine diphosphate + CO2 (R00014, EC 1.2.4.1). Catalysed by pyruvate dehydrogenase E1 component: aceE (R50072_11700).
2. 2-(alpha-Hydroxyethyl)thiamine diphosphate + Enzyme N6-(lipoyl)lysine <=> [Dihydrolipoyllysine-residue acetyltransferase] S-acetyldihydrolipoyllysine + Thiamin diphosphate (R03270, EC 1.2.4.1). Catalysed by pyruvate dehydrogenase E1 component: aceE.
3. [Dihydrolipoyllysine-residue acetyltransferase] S-acetyldihydrolipoyllysine <=> Acetyl-CoA + Enzyme N6-(dihydrolipoyl)lysine. Acetyl-CoA + Enzyme N6-(dihydrolipoyl)lysine <=> CoA + [Dihydrolipoyllysine-residue acetyltransferase] S-acetyldihydrolipoyllysine (R02569, EC 2.3.1.12). Catalysed by pyruvate dehydrogenase E2 component (dihydrolipoyllysine-residue acetyltransferase): aceF (R50072_11710).
  Alternative to steps 1-3: Pyruvate => Acetyl-CoA. Pyruvate + CoA + NAD+ <=> Acetyl-CoA + CO2 + NADH + H+ (R00209, EC 1.2.1.104). Catalysed by pyruvate dehydrogenase E1 component: aceE; dihydrolipoyl dehydrogenase: R50072_03730, lpdA (R50072_14070); pyruvate dehydrogenase E2 component (dihydrolipoyllysine-residue acetyltransferase): aceF.
4. Enzyme N6-(dihydrolipoyl)lysine <=> Enzyme N6-(lipoyl)lysine. Enzyme N6-(dihydrolipoyl)lysine + NAD+ <=> Enzyme N6-(lipoyl)lysine + NADH + H+ (R07618, EC 1.8.1.4). Catalysed by dihydrolipoyl dehydrogenase: R50072_03730, lpdA.

Further reactions:
  Oxaloacetate => Phosphoenolpyruvate. ATP + Oxaloacetate <=> ADP + Phosphoenolpyruvate + CO2 (R00341, EC 4.1.1.49). Catalysed by phosphoenolpyruvate carboxykinase (ATP): R50072_38260.
  beta-D-Glucose => beta-D-Glucose 6-phosphate. ATP + beta-D-Glucose <=> ADP + beta-D-Glucose 6-phosphate (R01600, EC 2.7.1.2). Catalysed by glucokinase: R50072_13300.
  alpha-D-Glucose 6-phosphate <=> beta-D-Glucose 6-phosphate (R02739, EC 5.1.3.15, 5.3.1.9). Catalysed by glucose-6-phosphate 1-epimerase: R50072_17950; glucose-6-phosphate isomerase: pgi_1, pgi_2, pgi_3.
  alpha-D-Glucose 6-phosphate <=> beta-D-Fructose 6-phosphate (R02740, EC 5.3.1.9). Catalysed by glucose-6-phosphate isomerase: pgi_1, pgi_2, pgi_3.
  D-Fructose 6-phosphate <=> D-Fructose 1,6-bisphosphate. Diphosphate + D-Fructose 6-phosphate <=> Orthophosphate + D-Fructose 1,6-bisphosphate (R00764, EC 2.7.1.90). Catalysed by ATP-dependent phosphofructokinase / diphosphate-dependent phosphofructokinase: R50072_28960.
  Acetate => Acetyl-CoA. ATP + Acetate + CoA <=> AMP + Diphosphate + Acetyl-CoA (R00235, EC 6.2.1.1). Catalysed by acetyl-CoA synthetase: acs (R50072_03580).
  Acetaldehyde <=> Acetate. Acetaldehyde + NAD+ + H2O <=> Acetate + NADH + H+ (R00710, EC 1.2.1.3). Catalysed by aldehyde dehydrogenase (NAD+): R50072_25230.
  Ethanol <=> Acetaldehyde. Ethanol + NAD+ <=> Acetaldehyde + NADH + H+ (R00754, EC 1.1.1.1). Catalysed by S-(hydroxymethyl)glutathione dehydrogenase / alcohol dehydrogenase: R50072_21210.
  D-Glucose 1-phosphate <=> alpha-D-Glucose 6-phosphate (R00959, EC 5.4.2.2). Catalysed by phosphoglucomutase: pgm (R50072_21480); phosphomannomutase / phosphoglucomutase: R50072_38970.

Compounds on the reference map, across all species:
Pyruvate; Acetyl-CoA; D-Glucose; Acetate; Oxaloacetate; Thiamin diphosphate; Phosphoenolpyruvate; Acetaldehyde; D-Fructose 6-phosphate; D-Glucose 1-phosphate; Glycerone phosphate; D-Glyceraldehyde 3-phosphate; (S)-Lactate; 3-Phospho-D-glycerate; beta-D-Glucose; 3-Phospho-D-glyceroyl phosphate; alpha-D-Glucose; D-Fructose 1,6-bisphosphate; Ethanol; 2-Phospho-D-glycerate; alpha-D-Glucose 6-phosphate; 2,3-Bisphospho-D-glycerate; beta-D-Glucose 6-phosphate; Salicin; 2-(alpha-Hydroxyethyl)thiamine diphosphate; Arbutin; Arbutin 6-phosphate; Salicin 6-phosphate; Enzyme N6-(lipoyl)lysine; Enzyme N6-(dihydrolipoyl)lysine; [Dihydrolipoyllysine-residue acetyltransferase] S-acetyldihydrolipoyllysine

The pathway described above: Glycolysis / Gluconeogenesis - Simiduia litorea
KEGG pathway slio00010
Class: Metabolism > Carbohydrate metabolism

Glycolysis is the process of converting glucose into pyruvate and generating small amounts of ATP (energy) and NADH (reducing power). It is a central pathway that produces important precursor metabolites: six-carbon compounds of glucose-6P and fructose-6P and three-carbon compounds of glycerone-P, glyceraldehyde-3P, glycerate-3P, phosphoenolpyruvate, and pyruvate. Acetyl-CoA, another important precursor metabolite, is produced by oxidative decarboxylation of pyruvate. When the enzyme genes of this pathway are examined in completely sequenced genomes, the reaction steps of three-carbon compounds from glycerone-P to pyruvate form a conserved core module, which is found in almost all organisms and which sometimes contains operon structures in bacterial genomes. Gluconeogenesis is a synthesis pathway of glucose from noncarbohydrate precursors. It is essentially a reversal of glycolysis with minor variations of alternative paths.

Modules complete in this genome:
  Glycolysis, core module involving three-carbon compounds (M00002)
  Glycolysis (Embden-Meyerhof pathway), glucose => pyruvate (M00001)
  Pyruvate oxidation, pyruvate => acetyl-CoA (M00307)

Related pathways:
  Citrate cycle (TCA cycle); Pentose phosphate pathway; Starch and sucrose metabolism; Pyruvate metabolism; Propanoate metabolism; Carbon fixation by Calvin cycle
